L-leucine biosynthesis in Methanosarcina lacustris Z-7289

Class: Amino-acid biosynthesis. Proteins placed by automatic annotation (unreviewed entries).

Sub-pathway: L-leucine from 3-methyl-2-oxobutanoate
Step 2 of 4: 3-isopropylmalate dehydratase (EC 4.2.1.33). Genes: leuC (MSLAZ_0973, A0A0E3S0R1), leuC (MSLAZ_2100, A0A0E3S509), leuD (MSLAZ_3062, A0A0E3SAP8)
  (2R,3S)-3-isopropylmalate = (2S)-2-isopropylmalate [RHEA:32287]
Step 4 of 4: branched-chain-amino-acid transaminase (EC 2.6.1.42). Genes: ilvE (MSLAZ_2852, A0A0E3SA78)
  L-leucine + 2-oxoglutarate = 4-methyl-2-oxopentanoate + L-glutamate [RHEA:18321]
  L-valine + 2-oxoglutarate = 3-methyl-2-oxobutanoate + L-glutamate [RHEA:24813]
  L-isoleucine + 2-oxoglutarate = (S)-3-methyl-2-oxopentanoate + L-glutamate [RHEA:24801]
